Organism: Gluconacetobacter azotocaptans. Proteins placed by automatic annotation (unreviewed entries).

Sub-pathway: succinate from succinyl-CoA (ligase route)
Step 1 of 1: succinate--CoA ligase (ADP-forming) (EC 6.2.1.5); succinate--CoA ligase (GDP-forming) (EC 6.2.1.4). Genes: sucD (HLH34_16685, A0A7W4JVB8)
  succinate + ATP + CoA = succinyl-CoA + ADP + phosphate [RHEA:17661]
  GTP + succinate + CoA = succinyl-CoA + GDP + phosphate [RHEA:22120]
Step 1 of 1: succinate--CoA ligase (ADP-forming) (EC 6.2.1.5); succinate--CoA ligase (GDP-forming) (EC 6.2.1.4); malate--CoA ligase (EC 6.2.1.9). Genes: sucC (HLH34_16680, A0A7W4JVE5)
  succinate + ATP + CoA = succinyl-CoA + ADP + phosphate [RHEA:17661]
  GTP + succinate + CoA = succinyl-CoA + GDP + phosphate [RHEA:22120]
  (S)-malate + ATP + CoA = (S)-malyl-CoA + ADP + phosphate [RHEA:26193]

Sub-pathway: fumarate from succinate (eukaryal route)
Step 1 of 1: succinate dehydrogenase (EC 1.3.5.1). Genes: HLH34_14105 (A0A7W4JUA6), HLH34_14100 (A0A7W4JUF6)
  a quinone + succinate = fumarate + a quinol [RHEA:40523]

Sub-pathway: (S)-malate from fumarate
Step 1 of 1: fumarate hydratase (EC 4.2.1.2). Genes: fumC (HLH34_08785, A0A7W4PF04)
  (S)-malate = fumarate + H2O [RHEA:12460]

Sub-pathway: oxaloacetate from (S)-malate (quinone route)
Step 1 of 1: malate dehydrogenase (quinone) (EC 1.1.5.4). Genes: mqo (HLH34_06890, A0A7W4PDG7)
  (S)-malate + a quinone = a quinol + oxaloacetate [RHEA:46012]

Sub-pathway: isocitrate from oxaloacetate
Step 1 of 2: citrate synthase (unknown stereospecificity) (EC 2.3.3.16); citrate (Si)-synthase (EC 2.3.3.1). Genes: gltA (HLH34_12250, A0A7W4PDW0)
  oxaloacetate + acetyl-CoA + H2O = citrate + CoA + H(+) [RHEA:16845]
Step 1 of 2: citrate synthase (unknown stereospecificity) (EC 2.3.3.16); citrate (Si)-synthase (EC 2.3.3.1); 2-methylcitrate synthase (EC 2.3.3.5). Genes: prpC (HLH34_09765, A0A7W4JSR1)
  oxaloacetate + acetyl-CoA + H2O = citrate + CoA + H(+) [RHEA:16845]
  propanoyl-CoA + oxaloacetate + H2O = (2S,3S)-2-methylcitrate + CoA + H(+) [RHEA:23780]
Step 2 of 2: aconitate hydratase (EC 4.2.1.3); 2-methylisocitrate dehydratase (EC 4.2.1.99). Genes: acnA (HLH34_04080, A0A7W4JQN0)
  citrate = D-threo-isocitrate [RHEA:10336]
  (2S,3R)-3-hydroxybutane-1,2,3-tricarboxylate = 2-methyl-cis-aconitate + H2O [RHEA:17941]

Not placed at a step:
Other members. Genes: sdhD (HLH34_14110, A0A7W4PE91)

Pathway: tricarboxylic acid cycle (carbohydrate metabolism) in Gluconacetobacter azotocaptans.
